DUMP biosynthesis in Didymodactylos carnosus

Class: Pyrimidine metabolism. Proteins placed by automatic annotation (unreviewed entries).

Sub-pathway: dUMP from dCTP (dUTP route)
Step 2 of 2: dUTP diphosphatase (EC 3.6.1.23). Genes: GPM918_LOCUS13509 (A0A814GGT2)
  dUTP + H2O = dUMP + diphosphate + H(+) [RHEA:10248]
